Organism: Homo sapiens
Modification: phosphorylation
Evidence: text mining, prediction, high-throughput screens or automatic expansion of pathway diagrams; not curated as such by hand; the effect may be indirect

Proteins and sites reported downstream:
[this protein]: Ser383 [Sparser; PMID 14556286]

Upstream protein: ELK1
Protein name: ETS domain-containing protein Elk-1